CTP biosynthesis via de novo pathway in Roseateles saccharophilus

Class: Pyrimidine metabolism. Proteins placed by automatic annotation (unreviewed entries).

Sub-pathway: UDP from UMP (UMPK route)
Step 1 of 1: UMP kinase (EC 2.7.4.22). Genes: pyrH (EV671_102526, A0A4V2VPQ0)
  UMP + ATP = UDP + ADP [RHEA:24400]

Sub-pathway: CTP from UDP
Step 2 of 2: CTP synthase (glutamine hydrolyzing) (EC 6.3.4.2). Genes: pyrG (EV671_1004144, A0A4R3VDY3)
  UTP + L-glutamine + ATP + H2O = CTP + L-glutamate + ADP + phosphate + 2 H(+) [RHEA:26426]
  UTP + NH4(+) + ATP = CTP + ADP + phosphate + 2 H(+) [RHEA:16597]
  L-glutamine + H2O = L-glutamate + NH4(+) [RHEA:15889]
